Organism: Sphingomonas desiccabilis. Proteins placed by automatic annotation (unreviewed entries).

Member: 4-hydroxybenzoate polyprenyltransferase (EC 2.5.1.39). Genes: ubiA (EO081_00790, A0A4V1QPM1)
  all-trans-octaprenyl diphosphate + 4-hydroxybenzoate = 4-hydroxy-3-(all-trans-octaprenyl)benzoate + diphosphate [RHEA:27782]
Member: 2-methoxy-6-polyprenyl-1,4-benzoquinol methylase (EC 2.1.1.201); demethylmenaquinone methyltransferase (EC 2.1.1.163). Genes: ubiE (EO081_03380, A0A4Q2IZE7)
  a 2-methoxy-6-(all-trans-polyprenyl)benzene-1,4-diol + S-adenosyl-L-methionine = a 5-methoxy-2-methyl-3-(all-trans-polyprenyl)benzene-1,4-diol + S-adenosyl-L-homocysteine + H(+) [RHEA:28286]
  a 2-demethylmenaquinol + S-adenosyl-L-methionine = a menaquinol + S-adenosyl-L-homocysteine + H(+) [RHEA:42640]
Member: 3-demethylubiquinol 3-O-methyltransferase (EC 2.1.1.64); 2-polyprenyl-6-hydroxyphenol methylase (EC 2.1.1.222). Genes: ubiG (EO081_14385, A0A4Q2IQC7)
  a 3-demethylubiquinol + S-adenosyl-L-methionine = a ubiquinol + S-adenosyl-L-homocysteine + H(+) [RHEA:44380]
  a 3-(all-trans-polyprenyl)benzene-1,2-diol + S-adenosyl-L-methionine = a 2-methoxy-6-(all-trans-polyprenyl)phenol + S-adenosyl-L-homocysteine + H(+) [RHEA:31411]
Member: 3-demethoxyubiquinol 3-hydroxylase (EC 1.14.99.60). Genes: coq7 (EO081_10205, A0A4Q2ITT3)
  a 5-methoxy-2-methyl-3-(all-trans-polyprenyl)benzene-1,4-diol + AH2 + O2 = a 3-demethylubiquinol + A + H2O [RHEA:50908]
Other members. Genes: EO081_14230 (A0A4Q2IQK7), ubiB (EO081_03375, A0A4Q2IVI4), EO081_04875 (A0A4Q2IZP8)

Pathway: ubiquinone biosynthesis (cofactor biosynthesis) in Sphingomonas desiccabilis.
